Phospholipid metabolism in Ornithinimicrobium cerasi

Class: Lipid metabolism. Proteins placed by automatic annotation (unreviewed entries).

Other members. Genes: SAMN05421879_10574 (A0A285VMX3), SAMN05421879_10372 (A0A285VNZ8)
